Dimethylallyl diphosphate biosynthesis in Xylaria multiplex

Class: Isoprenoid biosynthesis. Proteins placed by automatic annotation (unreviewed entries).

Sub-pathway: dimethylallyl diphosphate from isopentenyl diphosphate
Step 1 of 1: isopentenyl-diphosphate Delta-isomerase (EC 5.3.3.2). Genes: GQX73_g5149 (A0A7C8MR82)
  isopentenyl diphosphate = dimethylallyl diphosphate [RHEA:23284]
